Methylglyoxal degradation in Mohoua ochrocephala

Class: Secondary metabolite metabolism. Proteins placed by automatic annotation (unreviewed entries).

Sub-pathway: (R)-lactate from methylglyoxal
Step 1 of 2: lactoylglutathione lyase (EC 4.4.1.5). Genes: Glo1 (MOHOCH_R02566, A0A7K7XYV4)
  (R)-S-lactoylglutathione = methylglyoxal + glutathione [RHEA:19069]
